PPP2R3A: predicted functional interactions
Reactome functional interaction network. Organism: Homo sapiens.

- PPP2R3A has a predicted functional interaction (classifier score) with PPP2CA (0.93).